MapMan bin: Coenzyme metabolism > tetrahydrofolate metabolism > tetrahydrofolate (THF) interconversions > 10-formyl-THF synthetase
Species: Brassica rapa
Database: MapMan bin assignment (PLAZA 5.0)
Identifier: 7.5.7.1
Parent bin: Coenzyme metabolism > tetrahydrofolate metabolism > tetrahydrofolate (THF) interconversions

Genes assigned to this bin (2):
- BraA05t20921Z
- BraA06t23523Z
